Pathway: Biotin metabolism - Calonectris borealis (Cory's shearwater)
KEGG pathway cbor00780
Organism: Calonectris borealis (Cory's shearwater) (Eukaryotes > Animals > Birds > other Neoaves)
Derived from the reference map by orthology, which does not show that the pathway is active here.
Only part of this genome's gene assignments is listed here.
Class: Metabolism > Metabolism of cofactors and vitamins

Reactions:
Malonyl-[acp] methyl ester => 3-Ketoglutaryl-[acp] methyl ester. Malonyl-[acp] methyl ester + Malonyl-[acyl-carrier protein] <=> 3-Ketoglutaryl-[acp] methyl ester + CO2 + Acyl-carrier protein (R10115, EC 2.3.1.179). Catalysed by 3-oxoacyl-[acyl-carrier-protein] synthase II: OXSM (142079350).
Glutaryl-[acp] methyl ester => 3-Ketopimeloyl-[acp] methyl ester. Glutaryl-[acp] methyl ester + Malonyl-[acyl-carrier protein] <=> 3-Ketopimeloyl-[acp] methyl ester + CO2 + Acyl-carrier protein (R10119, EC 2.3.1.179). Catalysed by 3-oxoacyl-[acyl-carrier-protein] synthase II: OXSM.
Biotin => Biotinyl-5'-AMP. ATP + Biotin <=> Diphosphate + Biotinyl-5'-AMP (R01074, EC 6.3.4.10, 6.3.4.11, 6.3.4.15, 6.3.4.9). Catalysed by biotin---protein ligase: HLCS (142092407).
Biotinyl-5'-AMP => Holo-[carboxylase]. Biotinyl-5'-AMP + Apo-[carboxylase] <=> AMP + Holo-[carboxylase] (R05145, EC 6.3.4.10, 6.3.4.11, 6.3.4.15, 6.3.4.9). Catalysed by biotin---protein ligase: HLCS.
Biocytin => L-Lysine + Biotin. Biocytin + H2O <=> Biotin + L-Lysine (R01077, EC 3.5.1.12). Catalysed by biotinidase: BTD (142079377).
